Intra-Golgi and retrograde Golgi-to-ER traffic

Organism: Saccharomyces cerevisiae
Source: Reactome R-SCE-6811442

Inferred computationally, by protein orthology, from the curated human pathway; names of forms and residue numbers follow that pathway's proteins.

Parent pathway: Membrane Trafficking
Contains the pathways:
- Retrograde transport at the Trans-Golgi-Network
- Golgi-to-ER retrograde transport
- Intra-Golgi traffic

References, PMID: 19575639, 22013193, 25343031, 24068461, 12121415, 11756463, 21436057, 25233431, 16157178, 21421921, 23839779

Genes (sub-pathways included) (55): ARF1, ARF2, ARL1, ARL3, BET1, COP1, DSL1, EMP24, ERD2, ERP1, ERP2, ERP3, ERP4, ERP5, ERP6, ERV25, ERV29, GCS1, GEA1, GEA2, GLO3, GOS1, GYP5, IMH1, PHO8, PLB1, PLB2, PLB3, RET2, RET3, RGP1, RIC1, RUD3, SEC17, SEC18, SEC20, SEC21, SEC26, SEC27, SEC28, SED5, SFT1, SGM1, SPO1, SPS18, SYS1, TIP20, TLG1, TLG2, UFE1, USE1, VTI1, YKT6, YPT1, YPT6